One subsystem of EMBL GEMs Rummeliibacillus stabekisii PP9, a genome-scale metabolic model of Rummeliibacillus stabekisii PP9: 4 reactions and 4 genes.
The model file names no subsystems; reactions are grouped by the subsystem or pathway that their identifiers have in BiGG, VMH, KEGG or MetaCyc, so a group may be only a fragment of its pathway.

1. Glutamine synthetase, EC 6.3.1.2
   ATP + L-Glutamate + Ammonium => ADP + L-Glutamine + H+ + Phosphate  (cytosol)
   Genes: WP_066785865.1

2. Glutaminase, EC 6.3.5.5
   L-Glutamine + H2O => L-Glutamate + Ammonium  (cytosol)
   Genes: WP_066787297.1

3. Glutamate dehydrogenase  NAD, EC 1.4.1.4
   L-Glutamate + H2O + NAD+ => 2-Oxoglutarate + H+ + NADH + Ammonium  (cytosol)
   Genes: WP_066791906.1

4. Glutamate dehydrogenase (NADP), EC 1.4.1.4
   L-Glutamate + H2O + NADP+ <=> 2-Oxoglutarate + H+ + NADPH + Ammonium  (cytosol)
   Genes: WP_066791887.1

Genes: WP_066785865.1, WP_066791906.1, WP_066791887.1, WP_066787297.1

Subsystem: Glutamate metabolism